Menaquinone biosynthesis in Microbacterium radiodurans

Class: Quinol/quinone metabolism. Proteins placed by automatic annotation (unreviewed entries).

Sub-pathway: menaquinol from 1,4-dihydroxy-2-naphthoate
Step 1 of 2: 1,4-dihydroxy-2-naphthoate polyprenyltransferase (EC 2.5.1.74). Genes: menA (F6B42_05100, A0A5J5IV20)
  an all-trans-polyprenyl diphosphate + 1,4-dihydroxy-2-naphthoate + H(+) = a 2-demethylmenaquinol + CO2 + diphosphate [RHEA:26478]
Step 2 of 2: demethylmenaquinone methyltransferase (EC 2.1.1.163). Genes: menG (F6B42_05130, A0A5J5IWH3)
  a 2-demethylmenaquinol + S-adenosyl-L-methionine = a menaquinol + S-adenosyl-L-homocysteine + H(+) [RHEA:42640]

Not placed at a step:
Member: o-succinylbenzoate synthase (EC 4.2.1.113). Genes: menC (F6B42_05085, A0A5J5IZ82)
  (1R,6R)-6-hydroxy-2-succinyl-cyclohexa-2,4-diene-1-carboxylate = 2-succinylbenzoate + H2O [RHEA:10196]
Member: 2-succinyl-5-enolpyruvyl-6-hydroxy-3-cyclohexene-1-carboxylic-acid synthase (EC 2.2.1.9). Genes: menD (F6B42_05115, A0A5J5IX23)
  isochorismate + 2-oxoglutarate + H(+) = 5-enolpyruvoyl-6-hydroxy-2-succinyl-cyclohex-3-ene-1-carboxylate + CO2 [RHEA:25593]
Member: 1,4-dihydroxy-2-naphthoyl-CoA synthase (EC 4.1.3.36). Genes: menB (F6B42_05090, A0A5J5IXG1)
  2-succinylbenzoyl-CoA + H(+) = 1,4-dihydroxy-2-naphthoyl-CoA + H2O [RHEA:26562]
